A KEGG organism pathway
Organism: Nicotiana tabacum (common tobacco) (Eukaryotes > Plants > Eudicots > Nightshade family)
Projected from a reference pathway through KEGG orthologs, so not all of it need apply to this organism.

Reactions:
* 2-Aminoethylphosphonate => CMP-2-aminoethylphosphonate. CTP + 2-Aminoethylphosphonate <=> Diphosphate + CMP-2-aminoethylphosphonate (R04247, EC 2.7.7.14). Catalysed by ethanolamine-phosphate cytidylyltransferase: 107769594, 107787479, 107793098, 107807648, 107828254, 107830053.
* CMP-2-aminoethylphosphonate => Diacylglyceryl-2-aminoethylphosphonate. CMP-2-aminoethylphosphonate + 1,2-Diacyl-sn-glycerol <=> CMP + Diacylglyceryl-2-aminoethylphosphonate (R04920, EC 2.7.8.1). Catalysed by ethanolaminephosphotransferase: 107795102, 107817652.
* N-Trimethyl-2-aminoethylphosphonate => CMP-N-trimethyl-2-aminoethylphosphonate. CTP + N-Trimethyl-2-aminoethylphosphonate <=> Diphosphate + CMP-N-trimethyl-2-aminoethylphosphonate (R02590, EC 2.7.7.15). Catalysed by choline-phosphate cytidylyltransferase: 107760631, 107768888, 107779719, 107816866.

This pathway is Phosphonate and phosphinate metabolism - Nicotiana tabacum (common tobacco).
KEGG pathway nta00440
Class: Metabolism > Metabolism of other amino acids

Natural products containing carbon-phosphorous bonds, so-called C-P compounds, are derivatives of phosphonate and phosphinate with substitution of alkyl group for hydrogen of phosphorus-hydrogen bonds. C-P compounds have been found in many organisms, but only protists and bacteria, mostly Actinobacteria, have biosynthetic capacity. A common reaction in the biosynthetic pathway is C-P bond forming reaction from phosphoenolpyruvate (PEP) to phosphonopyruvate (PnPy) catalyzed by PEP phosphomutase. 2-Aminoethylphosphonate (AEP) is the most abundant C-P compound in the natural world. AEP derivatives include phosphonoprotein, phosphonoglycan, and phosphonolipid. Other known C-P compounds are bioactive substances used in medicine (antibiotics) and agriculture (herbicide) such as fosfomycin, FR-33289, rhizocticin, and bialaphos.
